IMP biosynthesis via salvage pathway in Aporhodopirellula rubra

Class: Purine metabolism. Proteins placed by automatic annotation (unreviewed entries).

Sub-pathway: IMP from hypoxanthine
Step 1 of 1: hypoxanthine phosphoribosyltransferase (EC 2.4.2.8). Genes: FHS27_002789 (A0A7W5DYV8)
  GMP + diphosphate = guanine + 5-phospho-alpha-D-ribose 1-diphosphate [RHEA:25424]
  IMP + diphosphate = hypoxanthine + 5-phospho-alpha-D-ribose 1-diphosphate [RHEA:17973]
